Phosphatidylinositol phosphate biosynthesis in Mycolicibacterium neworleansense

Class: Phospholipid metabolism. Proteins placed by automatic annotation (unreviewed entries).

Member. Genes: BN2156_01621 (A0A0H5RLW8)
  a CDP-1,2-diacyl-sn-glycerol + 1D-myo-inositol 3-phosphate = a 1,2-diacyl-sn-glycero-3-phospho-(1D-myo-inositol-3-phosphate) + CMP + H(+) [RHEA:60504]
  1,2-di-(9Z-octadecenoyl)-sn-glycero-3-cytidine-5'-diphosphate + 1D-myo-inositol 3-phosphate = 1,2-di-(9Z-octadecenoyl)-sn-glycero-3-phospho-(1D-myo-inositol-3-phosphate) + CMP + H(+) [RHEA:61216]
